2740518.4 (emmamglass/ProbioticsAndWomensHealth): Naphthalene degradation
Organism: Pseudomonas faucium
3 reactions and 14 genes.
The model file names no subsystems; reactions are grouped by the subsystem or pathway that their identifiers have in BiGG, VMH, KEGG or MetaCyc, so a group may be only a fragment of its pathway.
The model names genes by KEGG entries, such as cpra:CPter91_4523. These are probably homologs, not this organism's own genes.

- (2-Naphthyl)methanol + NAD ⇌ 2-Naphthaldehyde + NADH + H+ in the cytosol. Alcohol:Nad+ Oxidoreductase (EC 1.1.1.1), encoded by cpra:CPter91_4523 or carg:RSJ17_17045 or dar:Daro_1348 or pmos:O165_017245 or ppw:PputW619_2066 or shum:STHU_33500 or msg:MSMEI_6651 or bxe:Bxe_C1266 or rpe:RPE_2019 or cnc:CNE_1c17820 or atu:Atu1595 or bpt:Bpet3517 or bul:BW21_1944.
- 1-Naphthalenemethanol + NAD ⇌ 1-Naphthaldehyde + NADH + H+ in the cytosol. 1-Hydroxymethylnaphthalene:Nad+ Oxidoreductase (EC 1.1.1.1), encoded by cpra:CPter91_4523 or carg:RSJ17_17045 or dar:Daro_1348 or pmos:O165_017245 or ppw:PputW619_2066 or shum:STHU_33500 or msg:MSMEI_6651 or bxe:Bxe_C1266 or rpe:RPE_2019 or cnc:CNE_1c17820 or atu:Atu1595 or bpt:Bpet3517 or bul:BW21_1944.
- trans-O-Hydroxybenzylidenepyruvate → 2-Hydroxychromene-2-carboxylate in the cytosol. 2-hydroxy-2H-chromene-2-carboxylate-(3E)-4-(2-hydroxyphenyl)-2-oxobut-3-enoate isomerase (EC 5.3.99.-, 5.99.1.4), encoded by pla:Plav_3649.

Genes: cpra:CPter91_4523, carg:RSJ17_17045, dar:Daro_1348, pmos:O165_017245, ppw:PputW619_2066, shum:STHU_33500, msg:MSMEI_6651, bxe:Bxe_C1266, rpe:RPE_2019, cnc:CNE_1c17820, atu:Atu1595, bpt:Bpet3517, bul:BW21_1944, pla:Plav_3649